EMBL GEMs Oceanicoccus sagamiensis NBRC 107125: Methionine Metabolism
Organism: Oceanicoccus sagamiensis NBRC 107125
12 reactions and 11 genes.
The model file names no subsystems; reactions are grouped by the subsystem or pathway that their identifiers have in BiGG, VMH, KEGG or MetaCyc, so a group may be only a fragment of its pathway.

1. Adenosylhomocysteinase, EC 3.3.1.1
   S-Adenosyl-L-homocysteine + H2O <=> Adenosine + L-Homocysteine  (cytosol)
   Genes: WP_085757272.1

2. Methionine synthase, EC 2.1.1.13
   5-Methyltetrahydrofolate + L-Homocysteine => H+ + L-Methionine + 5,6,7,8-Tetrahydrofolate  (cytosol)
   Genes: WP_085757025.1 or WP_085759740.1

3. Methionine adenosyltransferase, EC 2.5.1.6
   ATP + H2O + L-Methionine => S-Adenosyl-L-methionine + Phosphate + Diphosphate  (cytosol)
   Genes: WP_085757273.1

4. Methionine g lyase, EC 4.4.1.11
   H2O + L-Methionine => 2-Oxobutanoate + Ammonium + Methanethiol  (cytosol)
   Genes: WP_085760120.1

5. Methionine oxidation (spontaneous)
   Hydrogen peroxide + L-Methionine => H2O + L-Methionine Sulfoxide  (cytosol)
   Genes: none (spontaneous)

6. L-methionine-S-oxide reductase, EC 1.8.4.14
   L-Methionine Sulfoxide + Reduced thioredoxin => H2O + L-Methionine + Oxidized thioredoxin  (cytosol)
   Genes: (WP_085757348.1 and WP_085757782.1) or (WP_085757348.1 and WP_085757903.1)

7. Methionine oxidation 2 (spontaneous)
   Hydrogen peroxide + L-Methionine => H2O + L-methionine-R-sulfoxide  (cytosol)
   Genes: none (spontaneous)

8. L-methionine-R-sulfoxide reductase, EC 1.8.4.14
   L-methionine-R-sulfoxide + Reduced thioredoxin => H2O + L-Methionine + Oxidized thioredoxin  (cytosol)
   Genes: (WP_085757782.1 and WP_085760086.1) or (WP_085757903.1 and WP_085760086.1)

9. METS, EC 2.1.1.13
   5-Methyltetrahydrofolate + L-Homocysteine => L-Methionine + 5,6,7,8-Tetrahydrofolate  (cytosol)
   Genes: WP_085759740.1

10. Homoserine O trans acetylase, EC 2.3.1.31
   Acetyl-CoA + L-Homoserine <=> CoA + O Acetyl L homoserine  (cytosol)
   Genes: WP_085757843.1 and WP_085757844.1

11. O acetylhomoserine  thiol  lyase, EC 2.5.1.49
   Hydrogen sulfide + O Acetyl L homoserine => Acetate + H+ + L-Homocysteine  (cytosol)

12. Homoserine O-succinyltransferase, EC 2.3.1.46
   L-Homoserine + Succinyl-CoA => CoA + O-Succinyl-L-homoserine  (cytosol)

Genes: WP_085757272.1, WP_085757843.1, WP_085757844.1, WP_085757273.1, WP_085760120.1, WP_085757025.1, WP_085759740.1, WP_085757348.1, WP_085757782.1, WP_085757903.1, WP_085760086.1